Clusters of the STRING functional association network
Organism: Pyrobaculum arsenaticum DSM 13514

Mixed, incl. Metal ion transport, and Transcription regulator activity: PARS_RS01460, PARS_RS01465, PARS_RS01475, PARS_RS01480, PARS_RS02225, PARS_RS02230, PARS_RS02235, PARS_RS02455, PARS_RS02460, PARS_RS02560, PARS_RS02565, PARS_RS02570, PARS_RS05050, PARS_RS07695, PARS_RS10580, Pars_2363, PARS_RS11970, PARS_RS11975, PARS_RS11980, PARS_RS11985
Mixed, incl. Metal ion transport, and AsnC-type HTH domain: PARS_RS01460, PARS_RS01465, PARS_RS01475, PARS_RS01480, PARS_RS02225, PARS_RS02230, PARS_RS02455, PARS_RS02460, PARS_RS05050, PARS_RS07695, PARS_RS10580
Metal ion transport, and AsnC-type HTH domain: PARS_RS01460, PARS_RS01465, PARS_RS02225, PARS_RS02230, PARS_RS05050, PARS_RS07695
Pentose phosphate pathway, and Glycolysis: eno, PARS_RS00395, fbp, rpiA, PARS_RS00960, pdxT, pdxS, deoC, PARS_RS02810, tpiA, gap, pgk, PARS_RS06800, PARS_RS07000, apgM, PARS_RS08765, PARS_RS09455, PARS_RS10700, PARS_RS10705, PARS_RS10805
Mixed, incl. KaiC, and Protein dimerization activity: Pars_2363, PARS_RS11970, PARS_RS11975, PARS_RS11980, PARS_RS11985
Mixed, incl. TusA-like domain, and Peroxidase activity: PARS_RS02860, PARS_RS06060, PARS_RS06065, PARS_RS06070, PARS_RS06080, PARS_RS06085, PARS_RS06090, PARS_RS06095, PARS_RS06100, PARS_RS06130
TusA-like domain, and Acylphosphatase: PARS_RS06085, PARS_RS06090, PARS_RS06095, PARS_RS06100, PARS_RS06130
Glycolysis, and Aldehyde-lyase activity: eno, fbp, PARS_RS00960, deoC, PARS_RS02810, tpiA, gap, pgk, PARS_RS07000, PARS_RS09455, PARS_RS10805
Mixed, incl. Peptidyl-histidine modification, and Ketone catabolic process: PARS_RS05095, PARS_RS05100, PARS_RS05110, PARS_RS05115, PARS_RS12160, PARS_RS05120
Glycolysis: eno, tpiA, gap, pgk, PARS_RS10805
Mixed, incl. FtsX-like permease family, and Immunoglobulin-like fold: PARS_RS00325, PARS_RS05340, PARS_RS05345, PARS_RS05350, PARS_RS05355, PARS_RS05360, PARS_RS05425, PARS_RS05430, PARS_RS05435, PARS_RS06965, PARS_RS06970, rnz, PARS_RS07885, PARS_RS07890, PARS_RS07935, PARS_RS07945, PARS_RS07950, PARS_RS07955, PARS_RS07960, PARS_RS07965, PARS_RS07970, PARS_RS07975, PARS_RS11370, PARS_RS11375
Mixed, incl. FtsX-like permease family, and Immunoglobulin-like fold: PARS_RS05340, PARS_RS05345, PARS_RS05350, PARS_RS05355, PARS_RS05360, PARS_RS05425, PARS_RS05430, PARS_RS05435, PARS_RS07935, PARS_RS07945, PARS_RS07950, PARS_RS07955, PARS_RS07960, PARS_RS07965, PARS_RS07970, PARS_RS07975
Mixed, incl. Immunoglobulin-like fold, and MacB, ATP-binding domain: PARS_RS05340, PARS_RS05345, PARS_RS05350, PARS_RS05355, PARS_RS05360
Mixed, incl. MacB, ATP-binding domain, and FtsX-like permease family: PARS_RS07945, PARS_RS07950, PARS_RS07955, PARS_RS07960, PARS_RS07965, PARS_RS07970, PARS_RS07975
Mixed, incl. tRNA 3-trailer cleavage, and Dephosphorylation: PARS_RS06965, PARS_RS06970, rnz, PARS_RS11370, PARS_RS11375
Mixed, incl. Cytochrome complex, and Thioesterase domain: Pars_0467, PARS_RS02375, PARS_RS02380, PARS_RS02385, PARS_RS02390, PARS_RS02405, PARS_RS02410, PARS_RS02415, PARS_RS04575, PARS_RS06050, PARS_RS06835
Cytochrome complex, and Thioesterase domain: Pars_0467, PARS_RS02375, PARS_RS02380, PARS_RS02385, PARS_RS02390
Mixed, incl. Response to virus, and DNA repair: PARS_RS00305, PARS_RS01140, PARS_RS01145, PARS_RS01150, PARS_RS01155, PARS_RS03225, PARS_RS03230, PARS_RS03235, PARS_RS03240, cas4, PARS_RS04940, PARS_RS04945, PARS_RS04950, PARS_RS04955, PARS_RS04960, PARS_RS04965, PARS_RS04970, PARS_RS04975, PARS_RS04980, PARS_RS05630, PARS_RS05635, cmr1, cmr5, cmr4, cas10, PARS_RS05660, PARS_RS05665, cas2, cas1, cas4a, csa3, PARS_RS05695, PARS_RS05700, cas5a, PARS_RS05710, cas3, PARS_RS05720, PARS_RS05725, cas6, PARS_RS05785, cmr6, PARS_RS07205, PARS_RS07210, PARS_RS07215, PARS_RS07220, PARS_RS08305, cc1, PARS_RS08310, PARS_RS09945
Mixed, incl. Response to virus, and Double-strand break repair: PARS_RS00305, cas4, PARS_RS04940, PARS_RS04945, PARS_RS04950, PARS_RS04955, PARS_RS04960, PARS_RS04965, PARS_RS04970, PARS_RS04975, PARS_RS04980, PARS_RS05630, PARS_RS05635, cmr1, cmr5, cmr4, cas10, PARS_RS05660, PARS_RS05665, cas2, cas1, cas4a, csa3, PARS_RS05695, PARS_RS05700, cas5a, PARS_RS05710, cas3, PARS_RS05720, PARS_RS05725, cas6, PARS_RS05785, cmr6, PARS_RS07205, PARS_RS07210, PARS_RS07215, PARS_RS07220, PARS_RS09945
Response to virus: cas4, PARS_RS05630, PARS_RS05635, cmr1, cmr5, cmr4, cas10, PARS_RS05660, PARS_RS05665, cas2, cas1, cas4a, csa3, PARS_RS05695, PARS_RS05700, cas5a, PARS_RS05710, cas3, PARS_RS05720, PARS_RS05785, cmr6
Response to virus, and Coiled coil: cas4, cas2, cas1, cas4a, csa3, PARS_RS05695, PARS_RS05700, cas5a, PARS_RS05710, cas3, PARS_RS05720
Mixed, incl. HD domain, and Helicase, C-terminal: PARS_RS05695, PARS_RS05700, cas5a, cas3, PARS_RS05720
CRISPR type III-associated protein, and Response to virus: PARS_RS05630, PARS_RS05635, cmr1, cmr5, cmr4, cas10, PARS_RS05660, PARS_RS05665, cas4a, cmr6
CRISPR type III-associated protein, and Response to virus: PARS_RS05635, cmr1, cmr5, cmr4, cas10
Mixed, incl. Double-strand break repair, and GMP salvage: PARS_RS00305, PARS_RS04940, PARS_RS04945, PARS_RS04950, PARS_RS04955, PARS_RS04960, PARS_RS04965, PARS_RS04970, PARS_RS04975, PARS_RS04980, PARS_RS07205, PARS_RS07210, PARS_RS07215, PARS_RS07220, PARS_RS09945
Mixed, incl. Double-strand break repair, and HAS barrel domain: PARS_RS04950, PARS_RS04955, PARS_RS04960, PARS_RS04965, PARS_RS04970, PARS_RS04975, PARS_RS04980
Mixed, incl. GMP salvage, and Zinc finger domain: PARS_RS00305, PARS_RS07205, PARS_RS07210, PARS_RS07215, PARS_RS07220, PARS_RS09945
Mixed, incl. Peptidase M48, and Cell differentiation: PARS_RS03225, PARS_RS03230, PARS_RS03235, PARS_RS03240, PARS_RS08305, cc1, PARS_RS08310
Mostly uncharacterized, incl. Aldo/keto reductase family, and Rhomboid family: PARS_RS01220, PARS_RS01225, PARS_RS12645, PARS_RS01230, PARS_RS06320, PARS_RS06325, PARS_RS06330, PARS_RS06335, PARS_RS06340, PARS_RS06345, PARS_RS06350, PARS_RS06355, PARS_RS07495, PARS_RS07500, PARS_RS07510, PARS_RS07515, PARS_RS09110, PARS_RS09125, PARS_RS09130, PARS_RS09135
Mixed, incl. Putative antitoxin VapB3-like, and Restriction endonuclease type IV, Mrr: PARS_RS06320, PARS_RS06325, PARS_RS06330, PARS_RS06335, PARS_RS06340, PARS_RS06345, PARS_RS06350, PARS_RS06355
Aldo/keto reductase family, and GNAT domain: PARS_RS01230, PARS_RS09110, PARS_RS09125, PARS_RS09130, PARS_RS09135
Mixed, incl. Ubiquinone and other terpenoid-quinone biosynthesis, and Manganese ion transport: mqnA, PARS_RS01105, mqnC, PARS_RS01125, mqnD, ubiX, PARS_RS03105, PARS_RS03120, PARS_RS03125, PARS_RS03135, PARS_RS03555, PARS_RS03560, PARS_RS03565, PARS_RS03570, PARS_RS07930
Pentose phosphate pathway: PARS_RS00395, rpiA, PARS_RS06800, PARS_RS10700, PARS_RS10705
Ubiquinone and other terpenoid-quinone biosynthesis: mqnA, mqnC, PARS_RS01125, mqnD, ubiX, PARS_RS03565, PARS_RS07930
Mixed, incl. Queuosine metabolic process, and Iron-sulfur cluster assembly: PARS_RS00620, PARS_RS00625, PARS_RS00630, PARS_RS00635, PARS_RS00640, PARS_RS00645, PARS_RS00650, PARS_RS00655, PARS_RS00660, PARS_RS00665, PARS_RS00670, PARS_RS00675, sufC, PARS_RS00905, PARS_RS00910, sufB, PARS_RS04170, PARS_RS05485, PARS_RS05490, PARS_RS05495, PARS_RS05500, PARS_RS05505, PARS_RS05510, queE, PARS_RS13100, PARS_RS05520, PARS_RS10620, PARS_RS10625, PARS_RS10660, PARS_RS10665, PARS_RS10680, queC, PARS_RS10905
Mixed, incl. Queuosine metabolic process, and Iron-sulfur cluster assembly: PARS_RS00675, sufC, sufB, PARS_RS04170, PARS_RS05485, PARS_RS05490, PARS_RS05495, PARS_RS05500, PARS_RS05505, PARS_RS05510, queE, PARS_RS13100, PARS_RS05520, PARS_RS10620, PARS_RS10625, PARS_RS10660, PARS_RS10665, PARS_RS10680, queC, PARS_RS10905
Mixed, incl. Iron-sulfur cluster assembly, and Dipeptidase activity: PARS_RS00675, sufC, sufB, PARS_RS05485, PARS_RS05490, PARS_RS05495, PARS_RS05500, PARS_RS05505, PARS_RS05510, PARS_RS13100, PARS_RS05520, PARS_RS10620, PARS_RS10625
Mixed, incl. SUF system FeS cluster assembly, SufBD, and Transcription regulator PadR, N-terminal: PARS_RS05485, PARS_RS05490, PARS_RS05495, PARS_RS05500, PARS_RS05505
Iron-sulfur cluster assembly, and TusA-like domain: PARS_RS00675, sufC, sufB, PARS_RS10620, PARS_RS10625
Queuosine metabolic process, and Domain in cystathionine beta-synthase and other proteins.: PARS_RS04170, queE, PARS_RS10660, PARS_RS10665, PARS_RS10680, queC, PARS_RS10905
